RNA processing > RNA export > TREX-2 ribonucleoparticle (RNP) trafficking complex > component PCID2/Thp1
Physcomitrium patens, MapMan bin assignment (MapMan store resource 542)

Identifier: 16.3.3.2
Parent bin: RNA processing > RNA export > TREX-2 ribonucleoparticle (RNP) trafficking complex

Genes assigned to this bin (1):
- pp3c17_12810v3.1
